# Pentose phosphate pathway - Aureococcus anophagefferens
KEGG pathway aaf00030
Organism: Aureococcus anophagefferens (Eukaryotes > Protists > Stramenopiles > Pelagophytes)
Derived from the reference map by orthology, which does not show that the pathway is active here.
Class: Metabolism > Carbohydrate metabolism

[Pentose phosphate pathway (Pentose phosphate cycle) (module M00004, complete in this genome)]
(1) beta-D-Glucose 6-phosphate => D-Glucono-1,5-lactone 6-phosphate. beta-D-Glucose 6-phosphate + NADP+ <=> D-Glucono-1,5-lactone 6-phosphate + NADPH + H+ (R02736, EC 1.1.1.363, 1.1.1.49). Catalysed by glucose-6-phosphate 1-dehydrogenase: G6PD (AURANDRAFT_51995), AURANDRAFT_59602, AURANDRAFT_72841. Alternatively: beta-D-Glucose 6-phosphate + NAD+ <=> D-Glucono-1,5-lactone 6-phosphate + NADH + H+ (R10907, EC 1.1.1.363). Catalysed by glucose-6-phosphate 1-dehydrogenase: G6PD, AURANDRAFT_59602, AURANDRAFT_72841.
(2) D-Glucono-1,5-lactone 6-phosphate => 6-Phospho-D-gluconate. D-Glucono-1,5-lactone 6-phosphate + H2O <=> 6-Phospho-D-gluconate (R02035, EC 3.1.1.31). Catalysed by 6-phosphogluconolactonase: AURANDRAFT_60801.
(3) 6-Phospho-D-gluconate => D-Ribulose 5-phosphate. 6-Phospho-D-gluconate + NADP+ <=> D-Ribulose 5-phosphate + CO2 + NADPH + H+ (R01528, EC 1.1.1.44). Catalysed by 6-phosphogluconate dehydrogenase: GND (AURANDRAFT_65719). Alternatively: 6-Phospho-D-gluconate + NAD+ <=> D-Ribulose 5-phosphate + CO2 + NADH + H+ (R10221, EC 1.1.1.343). Catalysed by 6-phosphogluconate dehydrogenase: GND.
(4) D-Ribulose 5-phosphate <=> D-Xylulose 5-phosphate (R01529, EC 5.1.3.1). Catalysed by ribulose-phosphate 3-epimerase: RPE2 (AURANDRAFT_59005).
(5) From the product of step 3: D-Ribulose 5-phosphate <=> D-Ribose 5-phosphate. D-Ribose 5-phosphate <=> D-Ribulose 5-phosphate (R01056, EC 5.3.1.6). Catalysed by ribose 5-phosphate isomerase A: AURANDRAFT_58899, RPE1 (AURANDRAFT_77758).
(6) D-Ribose 5-phosphate + D-Xylulose 5-phosphate <=> Sedoheptulose 7-phosphate + D-Glyceraldehyde 3-phosphate. Sedoheptulose 7-phosphate + D-Glyceraldehyde 3-phosphate <=> D-Ribose 5-phosphate + D-Xylulose 5-phosphate (R01641, EC 2.2.1.1). Catalysed by transketolase: AURANDRAFT_58968.
(7) Sedoheptulose 7-phosphate + D-Glyceraldehyde 3-phosphate <=> D-Erythrose 4-phosphate + D-Fructose 6-phosphate (R08575, EC 2.2.1.2). Catalysed by transaldolase: AURANDRAFT_15080, AURANDRAFT_58948.
(8) D-Erythrose 4-phosphate + D-Xylulose 5-phosphate <=> D-Fructose 6-phosphate + D-Glyceraldehyde 3-phosphate. D-Fructose 6-phosphate + D-Glyceraldehyde 3-phosphate <=> D-Erythrose 4-phosphate + D-Xylulose 5-phosphate (R01067, EC 2.2.1.1). Catalysed by transketolase: AURANDRAFT_58968.
(9) D-Fructose 6-phosphate <=> alpha-D-Glucose 6-phosphate. alpha-D-Glucose 6-phosphate <=> D-Fructose 6-phosphate (R13199, EC 5.3.1.9). Catalysed by glucose-6-phosphate isomerase: AURANDRAFT_52281, PGI (AURANDRAFT_69676), PGI2 (AURANDRAFT_69855).
(10) alpha-D-Glucose 6-phosphate <=> beta-D-Glucose 6-phosphate (R02739, EC 5.3.1.9). Catalysed by glucose-6-phosphate isomerase: AURANDRAFT_52281, PGI, PGI2.

[Formaldehyde assimilation, ribulose monophosphate pathway (module M00345, partly present)]
(1) D-Ribulose 5-phosphate + Formaldehyde <=> D-arabino-Hex-3-ulose 6-phosphate. Reaction R05338. No gene is listed for this step.
(2) D-arabino-Hex-3-ulose 6-phosphate <=> D-Fructose 6-phosphate. Reaction R05339. No gene is listed for this step.
(3) D-Fructose 6-phosphate => D-Fructose 1,6-bisphosphate. ATP + D-Fructose 6-phosphate <=> ADP + D-Fructose 1,6-bisphosphate (R00756, EC 2.7.1.11). Catalysed by 6-phosphofructokinase 1: AURANDRAFT_2057, AURANDRAFT_2184, AURANDRAFT_31362.
(4) D-Fructose 1,6-bisphosphate <=> D-Glyceraldehyde 3-phosphate. D-Fructose 1,6-bisphosphate <=> Glycerone phosphate + D-Glyceraldehyde 3-phosphate (R01068, EC 4.1.2.13). Catalysed by fructose-bisphosphate aldolase, class I: FBA (AURANDRAFT_22269), FBA2 (AURANDRAFT_59514); fructose-bisphosphate aldolase, class II: FBA3 (AURANDRAFT_59795).

[Further reactions]
D-Ribose 5-phosphate <=> 5-Phospho-alpha-D-ribose 1-diphosphate. ATP + D-Ribose 5-phosphate <=> AMP + 5-Phospho-alpha-D-ribose 1-diphosphate (R01049, EC 2.7.6.1). Catalysed by ribose-phosphate pyrophosphokinase: RPPK (AURANDRAFT_29868), RPPK2 (AURANDRAFT_37542).
D-Fructose 6-phosphate <=> D-Fructose 1,6-bisphosphate. Diphosphate + D-Fructose 6-phosphate <=> Orthophosphate + D-Fructose 1,6-bisphosphate (R00764, EC 2.7.1.90). Catalysed by diphosphate-dependent phosphofructokinase: AURANDRAFT_72648.
D-Fructose 1,6-bisphosphate => D-Fructose 6-phosphate. D-Fructose 1,6-bisphosphate + H2O <=> D-Fructose 6-phosphate + Orthophosphate (R00762, EC 3.1.3.11). Catalysed by fructose-1,6-bisphosphatase I: XBP2 (AURANDRAFT_28857), XBP3 (AURANDRAFT_31061), XPB1 (AURANDRAFT_77759).
alpha-D-Glucose 6-phosphate <=> beta-D-Fructose 6-phosphate (R02740, EC 5.3.1.9). Catalysed by glucose-6-phosphate isomerase: AURANDRAFT_52281, PGI, PGI2.
D-Ribose <=> D-Ribose 5-phosphate. ATP + D-Ribose <=> ADP + D-Ribose 5-phosphate (R01051, EC 2.7.1.15). Catalysed by ribokinase: AURANDRAFT_28224, AURANDRAFT_69377, AURANDRAFT_69574.
alpha-D-Ribose 1-phosphate <=> D-Ribose 5-phosphate (R01057, EC 5.4.2.2). Catalysed by phosphoglucomutase: GPM (AURANDRAFT_24439), GPM2 (AURANDRAFT_25705).
Deoxyribose <=> 2-Deoxy-D-ribose 5-phosphate. 2-Deoxy-D-ribose 5-phosphate + ADP <=> Deoxyribose + ATP (R02750, EC 2.7.1.15). Catalysed by ribokinase: AURANDRAFT_28224, AURANDRAFT_69377, AURANDRAFT_69574.

[Modules complete in this genome]
Pentose phosphate pathway (Pentose phosphate cycle) (M00004)
PRPP biosynthesis, ribose-5P => PRPP (M00005)
Pentose phosphate pathway, oxidative phase, glucose-6P => ribulose-5P (M00006)
Pentose phosphate pathway, non-oxidative phase, fructose-6P => ribose-5P (M00007)
